# Mycolic acid biosynthesis - Phaeobacter gallaeciensis DSM 26640
KEGG pathway pgd00074
Organism: Phaeobacter gallaeciensis DSM 26640 (Prokaryotes > Bacteria > Alphaproteobacteria > Phaeobacter)
The steps and any description are KEGG's general ones. This genome's genes are matched to them by orthology.
Class: Metabolism > Lipid metabolism

## Reactions
  Malonyl-CoA + Acyl-carrier protein => Malonyl-[acyl-carrier protein]. Malonyl-CoA + Acyl-carrier protein <=> CoA + Malonyl-[acyl-carrier protein] (R01626, EC 2.3.1.39). Catalysed by [acyl-carrier-protein] S-malonyltransferase: Gal_01540, Gal_03422.
  Apo-[acyl-carrier protein] => Acyl-carrier protein. CoA + Apo-[acyl-carrier protein] <=> Adenosine 3',5'-bisphosphate + Acyl-carrier protein (R01625, EC 2.7.8.7). Catalysed by holo-[acyl-carrier protein] synthase: Gal_00238.

## Other genes on the map
  Gal_01804: Acyl carrier protein [K02078]
  Gal_02030: Phosphopantetheine attachment site [K02078]
  Gal_01542: acyl carrier protein [K02078]
